Organism: Actinidia chinensis
Source: MapMan bin assignment (PLAZA 5.0)

Genes assigned to this bin (3):
- Actinidia29598
- Actinidia25935
- Actinidia33126

MapMan bin: Cellular respiration > oxidative phosphorylation > cytochrome c oxidase complex > core components > component COX6b
Identifier: 2.4.5.1.7
Parent bin: Cellular respiration > oxidative phosphorylation > cytochrome c oxidase complex > core components
